Pyrimidine salvage in Pyruvatibacter mobilis CGMCC 1.15125

Genome GCF_012848855.1 (Alphaproteobacteria); 2 of 11 orthologous groups present.

- NrdB, Ribonucleotide reductase beta subunit (COG0208; EC 1.17.4.1): HG718_RS11060 (WP_160588482.1, 320 aa)
- NrdA, Ribonucleotide reductase alpha subunit (COG0209; EC 1.17.4.1): HG718_RS11065 (WP_036264638.1, 631 aa)
Not found in this genome: Cdd (COG0295), SsnA (COG0402), Upp (COG0035), PyrR (COG2065), Udk (COG0572), DeoA (COG0213), Tdk (COG1435), Udp (COG2820), URH1 (COG1957)
